Starch and sucrose metabolism - Yersinia massiliensis
KEGG pathway yma00500
Organism: Yersinia massiliensis (Prokaryotes > Bacteria > Enterobacteria > Yersinia)
Projected from a reference pathway through KEGG orthologs, so not all of it need apply to this organism.
Class: Metabolism > Carbohydrate metabolism

[Glycogen biosynthesis, glucose-1P => glycogen/starch (module M00854, complete in this genome)]
(1) D-Glucose 1-phosphate => UDP-glucose. UTP + D-Glucose 1-phosphate <=> Diphosphate + UDP-glucose (R00289, EC 2.7.7.9). Catalysed by UTP--glucose-1-phosphate uridylyltransferase: galU (DA391_07910), galU (DA391_07915).
(2) UDP-glucose => Amylose. Reaction R00292. No gene is listed for this step.
(3) From the substrate of step 1: D-Glucose 1-phosphate => ADP-glucose. ATP + D-Glucose 1-phosphate <=> Diphosphate + ADP-glucose (R00948, EC 2.7.7.27). Catalysed by glucose-1-phosphate adenylyltransferase: glgC (DA391_00700).
(4) ADP-glucose => Amylose. ADP-glucose + Amylose <=> ADP + Amylose (R02421, EC 2.4.1.21). Catalysed by starch synthase: DA391_00705.
(5) Amylose <=> Starch (R02110, EC 2.4.1.18). Catalysed by 1,4-alpha-glucan branching enzyme: DA391_00690.

[Glycogen degradation, glycogen => glucose-6P (module M00855, complete in this genome)]
(1) Starch => D-Glucose 1-phosphate. Starch + Orthophosphate <=> Amylose + D-Glucose 1-phosphate (R02111, EC 2.4.1.1). Catalysed by glycogen phosphorylase: DA391_00710, DA391_00755; 4-alpha-glucanotransferase: DA391_00760; glycogen debranching enzyme: DA391_00695.
(2) D-Glucose 1-phosphate <=> D-Glucose 6-phosphate (R08639, EC 5.4.2.2). Catalysed by phosphoglucomutase: DA391_15715.

[Further reactions]
- D-Glucose 1-phosphate => CDP-glucose. CTP + D-Glucose 1-phosphate <=> Diphosphate + CDP-glucose (R00956, EC 2.7.7.33). Catalysed by glucose-1-phosphate cytidylyltransferase: rfbF (DA391_20630).
- D-Glucose => D-Glucose 6-phosphate. ATP + D-Glucose <=> ADP + D-Glucose 6-phosphate (R00299, EC 2.7.1.2). Catalysed by glucokinase: DA391_06570.
- D-Glucose 6-phosphate <=> D-Fructose 6-phosphate (R00771, EC 5.3.1.9). Catalysed by glucose-6-phosphate isomerase: DA391_01510.
- alpha,alpha'-Trehalose 6-phosphate => D-Glucose + D-Glucose 6-phosphate. H2O + alpha,alpha'-Trehalose 6-phosphate <=> D-Glucose + D-Glucose 6-phosphate (R00837, EC 3.2.1.93). Catalysed by trehalose-6-phosphate hydrolase: treC (DA391_02005).
- alpha,alpha-Trehalose => alpha,alpha'-Trehalose 6-phosphate. alpha,alpha-Trehalose + Protein N(pi)-phospho-L-histidine <=> alpha,alpha'-Trehalose 6-phosphate + Protein histidine (R02780, EC 2.7.1.201). Catalysed by sugar PTS system EIIA component: DA391_06430; trehalose PTS system EIIBC or EIIBCA component: DA391_02000.
- Cellobiose => 6-Phospho-beta-D-glucosyl-(1,4)-D-glucose. Protein N(pi)-phospho-L-histidine + Cellobiose <=> Protein histidine + 6-Phospho-beta-D-glucosyl-(1,4)-D-glucose (R11172, EC 2.7.1.205). Catalysed by cellobiose PTS system EIIA component: DA391_05265, DA391_12935; cellobiose PTS system EIIB component: DA391_05255, DA391_12950; cellobiose PTS system EIIC component: DA391_05260, DA391_12945.
- 6-Phospho-beta-D-glucosyl-(1,4)-D-glucose => D-Glucose 6-phosphate + D-Glucose. 6-Phospho-beta-D-glucosyl-(1,4)-D-glucose + H2O <=> D-Glucose + D-Glucose 6-phosphate (R00839, EC 3.2.1.86). Catalysed by 6-phospho-beta-glucosidase: DA391_01000; 6-phospho-beta-glucosidase: DA391_06635, DA391_06765, DA391_11595, DA391_12940, DA391_14990.
- Starch <=> Dextrin + Maltose (R02112, EC 3.2.1.1). Catalysed by alpha-amylase: DA391_00080, DA391_09530.
- Maltose => D-Glucose. Maltose + H2O <=> 2 D-Glucose (R00028, EC 3.2.1.20). Catalysed by alpha-glucosidase: DA391_04515, DA391_17115.
- Maltose => Maltose 6'-phosphate. Protein N(pi)-phospho-L-histidine + Maltose <=> Protein histidine + Maltose 6'-phosphate (R04111, EC 2.7.1.208). Catalysed by sugar PTS system EIIA component: DA391_06430; maltose/glucose PTS system EIICB component: DA391_11175, DA391_13795.
- Maltose => D-Glucose + Amylose. Amylose + n D-Glucose <=> n Maltose (R05196, EC 2.4.1.25). Catalysed by 4-alpha-glucanotransferase: DA391_00760.
- Maltodextrin => Maltose. Maltodextrin + H2O <=> Maltose (R11262, EC 3.2.1.1). Catalysed by alpha-amylase: DA391_00080, DA391_09530.
- Sucrose => D-Glucose + D-Fructose. Sucrose + H2O <=> D-Fructose + D-Glucose (R00801, EC 3.2.1.20, 3.2.1.26). Catalysed by alpha-glucosidase: DA391_04515, DA391_17115; beta-fructofuranosidase: DA391_16390.
- D-Fructose => D-Fructose 6-phosphate. ATP + D-Fructose <=> ADP + D-Fructose 6-phosphate (R00760, EC 2.7.1.4). Catalysed by fructokinase: DA391_03050, DA391_16385, DA391_17155.
- Sucrose 6-phosphate => D-Fructose + D-Glucose 6-phosphate. Sucrose 6-phosphate + H2O <=> D-Fructose + D-Glucose 6-phosphate (R03921, EC 3.2.1.26). Catalysed by beta-fructofuranosidase: DA391_16390.
- UDP-glucose => Cellulose. UDP-glucose + Cellulose <=> UDP + Cellulose (R02889, EC 2.4.1.12). Catalysed by cellulose synthase (UDP-forming): bcsA (DA391_20680).

[Modules complete in this genome]
- Glycogen degradation, glycogen => glucose-6P (M00855)
- Glycogen biosynthesis, glucose-1P => glycogen/starch (M00854)
